1,4-dihydroxy-2-naphthoate biosynthesis in Megasphaera cerevisiae DSM 20462

Class: Quinol/quinone metabolism. Proteins placed by automatic annotation (unreviewed entries).

Other members. Genes: AB840_12965 (A0A0J6WQ76)
